Organism: Mus musculus (translated from human by orthology)
Evidence: text mining, prediction, high-throughput screens or automatic expansion of pathway diagrams; not curated as such by hand

Text-mined or predicted regulation:
Prdm4 (PR domain zinc finger protein 4) induces transcription of [this gene product] [ExTRI; PMID 23254757]
Tet1 (Methylcytosine dioxygenase TET1) induces transcription of [this gene product] [ExTRI; PMID 23254757]
Transcription factors without a cited paper, each regulates transcription of [this gene product]: Cebpa, Ctcf, E2f1, Egr1, Esr1, Ets1, Foxa1, Foxp1, Gata3, Hnf4a, Mitf, Prdm14, Runx1, Stat1, Tfap2c, Znf263 [PAZAR, DoRothEA confidence D]; Ebf1, Gata1, Klf13, Neurod1, Nfe2, Pbx2, Pknox1, Prdm1, Sox6, Tbx21, Zeb2, Znf740, Znf750 [ReMap, DoRothEA confidence D]; Ikzf1, Zfp217 [ARACNe-GTEx, ReMap, DoRothEA confidence C]; Spi1 [ARACNe-GTEx, PAZAR, DoRothEA confidence D]; Tal1 [PAZAR, ReMap, DoRothEA confidence B]

Target: Tet3
Identifier: Q8BG87
Protein name: Methylcytosine dioxygenase TET3